AGORA2 Leptotrichia hongkongensis JMUB5056: Propanoate metabolism
Organism: Leptotrichia hongkongensis JMUB5056
4 reactions and 5 genes.
Reactions are grouped by the subsystem they have in other AGORA2 strains.

reaction | equation | compartment | EC | gene rule | PMID
Acetoacetyl Coenzyme A:Acetate Coa-Transferase | Acetoacetate + ATP + CoA => Acetoacetyl-CoA + AMP + Diphosphate | cytoplasm | 6.2.1.16 | Leptotrichia_hongkongensis_JMUB5056__.RAST.CDS.249 and unknown gene | -
2-Oxobutanoate formate lyase | 2-Oxobutanoate + CoA => Formate + Propanoyl-CoA | cytoplasm | 2.3.1.54 | Leptotrichia_hongkongensis_JMUB5056__.RAST.CDS.1886 or Leptotrichia_hongkongensis_JMUB5056__.RAST.CDS.1945 | -
Phosphate acetyltransferase | phosphate + Propanoyl-CoA => CoA + Propanoyl phosphate | cytoplasm | 2.3.1.8 | Leptotrichia_hongkongensis_JMUB5056__.RAST.CDS.195 | -
Propionate kinase | ADP + Propanoyl phosphate <=> ATP + Propionate | cytoplasm | 2.7.2.1 | Leptotrichia_hongkongensis_JMUB5056__.RAST.CDS.196 | -

Genes: Leptotrichia_hongkongensis_JMUB5056__.RAST.CDS.249, Leptotrichia_hongkongensis_JMUB5056__.RAST.CDS.1886, Leptotrichia_hongkongensis_JMUB5056__.RAST.CDS.1945, Leptotrichia_hongkongensis_JMUB5056__.RAST.CDS.196, Leptotrichia_hongkongensis_JMUB5056__.RAST.CDS.195